EMBL GEMs Herbiconiux ginsengi CGMCC 4 3491: Threonine and Lysine Metabolism
Organism: Herbiconiux ginsengi CGMCC 4 3491
13 reactions and 17 genes.
The model file names no subsystems; reactions are grouped by the subsystem or pathway that their identifiers have in BiGG, VMH, KEGG or MetaCyc, so a group may be only a fragment of its pathway.

- L-Aspartate + ATP <=> 4-Phospho-L-aspartate + ADP in the cytosol. Aspartate kinase (EC 2.7.2.4), encoded by WP_092557760.1.
- L-Aspartate 4-semialdehyde + NADP+ + Phosphate <=> 4-Phospho-L-aspartate + H+ + NADPH in the cytosol. Aspartate-semialdehyde dehydrogenase (EC 1.2.1.11), encoded by WP_092557762.1.
- L-Allo-threonine + NADP+ <=> L-2-Amino-3-oxobutanoate + H+ + NADPH in the cytosol. L-allo-threonine dehydrogenase (EC 1.1.1.381), encoded by WP_092553520.1.
- L-Homoserine + NADP+ <=> L-Aspartate 4-semialdehyde + H+ + NADPH in the cytosol. Homoserine dehydrogenase (NADPH) (EC 1.1.1.3), encoded by WP_092553464.1.
- L-Aspartate 4-semialdehyde + Pyruvate => 2,3-Dihydrodipicolinate + H+ + 2 H2O in the cytosol. Dihydrodipicolinate synthase, encoded by WP_092556929.1 or WP_092557526.1.
- 2,3-Dihydrodipicolinate + H+ + NADPH => NADP+ + 2,3,4,5-Tetrahydrodipicolinate in the cytosol. Dihydrodipicolinate reductase (NADPH) (EC 1.3.1.26), encoded by WP_092552456.1.
- H2O + Succinyl-CoA + 2,3,4,5-Tetrahydrodipicolinate => CoA + N-Succinyl-2-L-amino-6-oxoheptanedioate in the cytosol. Tetrahydrodipicolinate succinylase (EC 2.3.1.117), encoded by WP_092557932.1.
- 2-Oxoglutarate + N-Succinyl-LL-2,6-diaminoheptanedioate <=> L-Glutamate + N-Succinyl-2-L-amino-6-oxoheptanedioate in the cytosol. Succinyldiaminopimelate transaminase (EC 2.6.1.17), encoded by WP_092557936.1 or WP_092558002.1.
- ATP + L-Homoserine => ADP + H+ + O-Phospho-L-homoserine in the cytosol. Homoserine kinase (EC 2.7.1.39), encoded by WP_092553461.1.
- H2O + O-Phospho-L-homoserine => Phosphate + L-Threonine in the cytosol. Threonine synthase (EC 4.2.3.1), encoded by WP_092554659.1.
- H2O + N-Succinyl-LL-2,6-diaminoheptanedioate => LL-2,6-Diaminoheptanedioate + Succinate in the cytosol. Succinyl-diaminopimelate desuccinylase (EC 3.5.1.18), encoded by WP_092552281.1 or WP_092553108.1 or WP_092557930.1.
- LL-2,6-Diaminoheptanedioate <=> Meso-2,6-Diaminoheptanedioate in the cytosol. Diaminopimelate epimerase (EC 5.1.1.7), encoded by WP_092556947.1.
- Meso-2,6-Diaminoheptanedioate + H+ => CO2 + L-Lysine in the cytosol. Diaminopimelate decarboxylase (EC 4.1.1.20), encoded by WP_092553467.1.

Genes: WP_092557762.1, WP_092557760.1, WP_092553520.1, WP_092553467.1, WP_092556947.1, WP_092552456.1, WP_092556929.1, WP_092557526.1, WP_092553464.1, WP_092553461.1, WP_092552281.1, WP_092553108.1, WP_092557930.1, WP_092557936.1, WP_092558002.1, WP_092557932.1, WP_092554659.1